Tetrahydrofolate biosynthesis in Maribrevibacterium harenarium

Class: Cofactor biosynthesis. Proteins placed by automatic annotation (unreviewed entries).

Sub-pathway: 2-amino-4-hydroxy-6-hydroxymethyl-7,8-dihydropteridine diphosphate from 7,8-dihydroneopterin triphosphate
Step 3 of 4: dihydroneopterin aldolase (EC 4.1.2.25). Genes: folX (FJM67_09605, A0A501WPL6)
  7,8-dihydroneopterin = 6-hydroxymethyl-7,8-dihydropterin + glycolaldehyde [RHEA:10540]
Step 3 of 4: dihydroneopterin aldolase (EC 4.1.2.25); 7,8-dihydroneopterin epimerase (EC 5.1.99.8). Genes: folB (FJM67_02585, A0A501X388)
  7,8-dihydroneopterin = 6-hydroxymethyl-7,8-dihydropterin + glycolaldehyde [RHEA:10540]
  7,8-dihydroneopterin = 7,8-dihydromonapterin [RHEA:45328]

Sub-pathway: 7,8-dihydrofolate from 2-amino-4-hydroxy-6-hydroxymethyl-7,8-dihydropteridine diphosphate and 4-aminobenzoate
Step 1 of 2: dihydropteroate synthase (EC 2.5.1.15). Genes: sul2 (FJM67_16550, A0A501WEP4), folP (FJM67_02840, A0A501X3L3)
  (7,8-dihydropterin-6-yl)methyl diphosphate + 4-aminobenzoate = 7,8-dihydropteroate + diphosphate [RHEA:19949]
Step 2 of 2: tetrahydrofolate synthase (EC 6.3.2.17); dihydrofolate synthase (EC 6.3.2.12). Genes: folC (FJM67_00560, A0A501X4Z0)
  (6S)-5,6,7,8-tetrahydrofolyl-(gamma-L-Glu)(n) + L-glutamate + ATP = (6S)-5,6,7,8-tetrahydrofolyl-(gamma-L-Glu)(n+1) + ADP + phosphate + H(+) [RHEA:10580]
  7,8-dihydropteroate + L-glutamate + ATP = 7,8-dihydrofolate + ADP + phosphate + H(+) [RHEA:23584]
  (6R)-5,10-methylenetetrahydrofolyl-(gamma-L-Glu)(n) + L-glutamate + ATP = (6R)-5,10-methylenetetrahydrofolyl-(gamma-L-Glu)(n+1) + ADP + phosphate + H(+) [RHEA:51912]
  10-formyltetrahydrofolyl-(gamma-L-Glu)(n) + L-glutamate + ATP = 10-formyltetrahydrofolyl-(gamma-L-Glu)(n+1) + ADP + phosphate + H(+) [RHEA:51904]

Sub-pathway: 5,6,7,8-tetrahydrofolate from 7,8-dihydrofolate
Step 1 of 1: dihydrofolate reductase (EC 1.5.1.3). Genes: folA (FJM67_10185, A0A501WNL4)
  (6S)-5,6,7,8-tetrahydrofolate + NADP(+) = 7,8-dihydrofolate + NADPH + H(+) [RHEA:15009]

Not placed at a step:
Other members. Genes: FJM67_17205 (A0A501W6Q2), FJM67_17180 (A0A501W6R1), folK (FJM67_11605, A0A501WN56)
